MapMan bin: Lipid metabolism > glycerolipid biosynthesis > phosphatidate > plastidial phosphatidate biosynthesis > glycerol-3-phosphate acyltransferase (ATS1)
Species: Chlamydomonas reinhardtii
Database: MapMan bin assignment (PLAZA 5.0)
Identifier: 5.2.1.1.2
Parent bin: Lipid metabolism > glycerolipid biosynthesis > phosphatidate > plastidial phosphatidate biosynthesis

Genes assigned to this bin (1):
- CHLRE_02g143000v5 (uncharacterized protein)
